Coenzyme metabolism > tetrapyrrol biosynthesis > siroheme biosynthesis > sirohydrochlorin ferrochelatase
Erigeron canadensis, MapMan bin assignment (PLAZA 5.0)

Identifier: 7.12.3.2
Parent bin: Coenzyme metabolism > tetrapyrrol biosynthesis > siroheme biosynthesis

Genes assigned to this bin (1):
- ECA246G2600
